A KEGG organism pathway
Organism: Providencia manganoxydans (Prokaryotes > Bacteria > Enterobacteria > Providencia)
The steps and any description are KEGG's general ones. This genome's genes are matched to them by orthology.
Only part of this genome's gene assignments is listed here.

[Genes]
pfkA (JI723_19330): 6-phosphofructokinase 1 [K00850; EC 2.7.1.11]
ppk1 (JI723_09170): polyphosphate kinase 1 [K00937; EC 2.7.4.1]
pnp (JI723_18080): polyribonucleotide nucleotidyltransferase [K00962; EC 2.7.7.8]
pcnB (JI723_05420): poly(A) polymerase [K00970; EC 2.7.7.19]
eno (JI723_05520): enolase 1/2/3 [K01689; EC 4.2.1.11]
rho (JI723_18735): transcription termination factor Rho [K03628]
recQ (JI723_18535): ATP-dependent DNA helicase RecQ [K03654; EC 5.6.2.4]
hfq (JI723_18410): host factor-I protein [K03666]
rhlB (JI723_18745): ATP-dependent RNA helicase RhlB [K03732; EC 5.6.2.7]
dnaK (JI723_03600): molecular chaperone DnaK [K04043]
groL (JI723_17085): chaperonin GroEL [K04077; EC 5.6.1.7]
rne (JI723_08750): ribonuclease E [K08300; EC 3.1.26.12]
rppH (JI723_15950): putative (di)nucleoside polyphosphate hydrolase [K08311; EC 3.6.1.-]
rhlE (JI723_14740): ATP-dependent RNA helicase RhlE [K11927; EC 5.6.2.7]
rnr (JI723_18370): ribonuclease R [K12573; EC 3.1.13.1]

The pathway described above: RNA degradation - Providencia manganoxydans
KEGG pathway pmag03018
Class: Genetic Information Processing > Folding, sorting and degradation

The correct processing, quality control and turnover of cellular RNA molecules are critical to many aspects in the expression of genetic information. In eukaryotes, two major pathways of mRNA decay exist and both pathways are initiated by poly(A) shortening of the mRNA. In the 5' to 3' pathway, this is followed by decapping which then permits the 5' to 3' exonucleolytic degradation of transcripts. In the 3' to 5' pathway, the exosome, a large multisubunit complex, plays a key role. The exosome exists in archaeal cells, too. In bacteria, endoribonuclease E, a key enzyme involved in RNA decay and processing, organizes a protein complex called degradosome. RNase E or R interacts with the phosphate-dependent exoribonuclease polynucleotide phosphorylase, DEAD-box helicases, and additional factors in the RNA-degrading complex.
